Aminosugar metabolism in Planococcus massiliensis DSM 28915
Subsystem of AGORA2 Planococcus massiliensis DSM 28915, a genome-scale metabolic model of Planococcus massiliensis DSM 28915, version 2.01. It holds 13 reactions and 12 genes.
Reactions are grouped by the subsystem they have in other AGORA2 strains.

1. N-acetylgalactosamine-6-phosphate amidohydrolase, EC 3.5.1.25
   N-Acetyl-D-galactosamine 6-phosphate + H2O -> Acetate + D-galactosamine-6-phosphate  (cytoplasm)
   Genes: BN1080_RS14070

2. N-acetylmannosamine 6-phosphate epimerase, EC 5.1.3.9
   N-acetyl-D-mannosamine 6-phosphate(2-) <-> N-acetyl-D-glucosamine 6-phosphate(2-)  (cytoplasm)
   Genes: BN1080_RS01535

3. N-Acetylglucosamine-6-Phosphate Deacetylase, EC 3.5.1.25
   N-acetyl-D-glucosamine 6-phosphate(2-) + H2O -> Acetate + D-Glucosamine 6-phosphate  (cytoplasm)
   Genes: BN1080_RS14070

4. Glucosamine-6-Phosphate Deaminase, EC 3.5.99.6
   D-Glucosamine 6-phosphate + H2O -> D-Fructose 6-phosphate + Ammonium  (cytoplasm)
   Genes: BN1080_RS01565 or BN1080_RS14065

5. Glutamine-Fructose-6-Phosphate Transaminase, EC 2.6.1.16
   D-Fructose 6-phosphate + L-glutamine -> D-Glucosamine 6-phosphate + L-glutamate  (cytoplasm)
   Genes: BN1080_RS16420

6. UDP-N-Acetylglucosamine Diphosphorylase, EC 2.7.7.23
   N-Acetyl-D-glucosamine 1-phosphate + H+ + UTP -> Diphosphate + UDP-N-acetyl-alpha-D-glucosamine(2-)  (cytoplasm)
   Genes: BN1080_RS00135 and BN1080_RS00135

7. UDP-N-acetylglucosamine 2-epimerase, EC 5.1.3.14
   UDP-N-acetyl-alpha-D-glucosamine(2-) <-> UDP-N-acetyl-D-mannosamine  (cytoplasm)
   Genes: BN1080_RS04150

8. beta-1,4-N-acetylmannosaminyltransferase, EC 2.4.1.187
   UDP-N-acetyl-D-mannosamine + Undecaprenyl diphospho N-acetyl-glucosamine <-> N-Acetyl-beta-D-mannosaminyl-1,4-N-acetyl-D- glucosaminyldiphosphoundecaprenol + H+ + UDP  (cytoplasm)
   Genes: BN1080_RS04395

9. UDP-N-acetyl-D-mannosamine oxidoreductase, EC 1.1.1.336
   H2O + 2 NAD+ + UDP-N-acetyl-D-mannosamine -> 3 H+ + 2 NADH + UDP-N-acetyl-D-mannosaminouronate  (cytoplasm)
   Genes: BN1080_RS04400

10. UDP-N-acetyl-D-glucosamine 2-epimerase (Hydrolysis), EC 3.2.1.183, 5.1.3.14, 5.1.3.7
   H2O + UDP-N-acetyl-alpha-D-glucosamine(2-) <-> N-acetyl-D-mannosamine + H+ + UDP  (cytoplasm)
   Genes: BN1080_RS04150

11. UDP-N-Acetylglucosamine 4-Epimerase, EC 5.1.3.7
   UDP-N-acetyl-alpha-D-glucosamine(2-) <-> UDP-N-acetyl-D-galactosamine(2-)  (cytoplasm)

12. UDP-N-acetylglucosamine acyltransferase, EC 2.3.1.129
   (R)-3-Hydroxytetradecanoyl-[acyl-carrier protein] + UDP-N-acetyl-alpha-D-glucosamine(2-) <-> acyl carrier protein + UDP-3-O-(3-hydroxytetradecanoyl)-N-acetylglucosamine  (cytoplasm)
   Genes: BN1080_RS06670

13. UDP-N-acetylglucosamine 1-carboxyvinyltransferase (EC 2.5.1.7)
   Phosphoenolpyruvate + UDP-N-acetyl-alpha-D-glucosamine(2-) <-> phosphate + UDP-N-acetyl-3-O-(1-carboxyvinyl)-D-glucosamine  (cytoplasm)
   Genes: BN1080_RS04080 or BN1080_RS04210

Genes: BN1080_RS14070, BN1080_RS01535, BN1080_RS01565, BN1080_RS14065, BN1080_RS16420, BN1080_RS04395, BN1080_RS04400, BN1080_RS04150, BN1080_RS06670, BN1080_RS04080, BN1080_RS04210, BN1080_RS00135